A KEGG organism pathway
Organism: Streptococcus pneumoniae INV200 (serotype 14) (Prokaryotes > Bacteria > Bacilli > Streptococcus)
The steps and any description are KEGG's general ones. This genome's genes are matched to them by orthology.

Reactions:
* L-Aspartate => 4-Phospho-L-aspartate. ATP + L-Aspartate <=> ADP + 4-Phospho-L-aspartate (R00480, EC 2.7.2.4). Catalysed by aspartate kinase: SPNINV200_03750.
* Pyruvate + L-Aspartate 4-semialdehyde => (2S,4S)-4-Hydroxy-2,3,4,5-tetrahydrodipicolinate. L-Aspartate 4-semialdehyde + Pyruvate <=> (2S,4S)-4-Hydroxy-2,3,4,5-tetrahydrodipicolinate + H2O (R10147, EC 4.3.3.7). Catalysed by 4-hydroxy-tetrahydrodipicolinate synthase: dapA (SPNINV200_09350).
* (2S,4S)-4-Hydroxy-2,3,4,5-tetrahydrodipicolinate => 2,3,4,5-Tetrahydrodipicolinate. 2,3,4,5-Tetrahydrodipicolinate + NAD+ + H2O <=> (2S,4S)-4-Hydroxy-2,3,4,5-tetrahydrodipicolinate + NADH + H+ (R04198, EC 1.17.1.8). Catalysed by 4-hydroxy-tetrahydrodipicolinate reductase: dapB (SPNINV200_13940).
* (2S,4S)-4-Hydroxy-2,3,4,5-tetrahydrodipicolinate => 2,3,4,5-Tetrahydrodipicolinate. 2,3,4,5-Tetrahydrodipicolinate + NADP+ + H2O <=> (2S,4S)-4-Hydroxy-2,3,4,5-tetrahydrodipicolinate + NADPH + H+ (R04199, EC 1.17.1.8). Catalysed by 4-hydroxy-tetrahydrodipicolinate reductase: dapB.

Other genes on the map:
* asd (SPNINV200_09340): aspartate-semialdehyde dehydrogenase [K00133; EC 1.2.1.11]

Compounds on the reference map, across all species:
S-Adenosyl-L-methionine; Pyruvate; L-Aspartate; Sulfate; L-Arginine; L-Serine; L-Tyrosine; L-Threonine; Adenylyl sulfate; L-Aspartate 4-semialdehyde; Isonocardicin A; 3-(4-Hydroxyphenyl)pyruvate; Nocardicin E; Nocardicin A; 4-Phospho-L-aspartate; (S)-4-Hydroxymandelate; 4-Hydroxyphenylglyoxylate; 2,3,4,5-Tetrahydrodipicolinate; N-Acetyl-L-2-amino-6-oxopimelate; L-4-Hydroxyphenylglycine; SQ 26180; Nocardicin C; Isonocardicin C; Nocardicin G; (2S,4S)-4-Hydroxy-2,3,4,5-tetrahydrodipicolinate; C20911; C20912; C20913; C20914; C20915; C20916; Tabtoxin; Tabtoxinine-beta-lactam; Isotabtoxin; Tabtoxinine-delta-lactam; N1-Acetyl-tabtoxinine-beta-lactam; Sulfazecin; MM 42842; 3alpha-Hydroxy-3-aminoacylmonobactamic acid

The pathway described above: Monobactam biosynthesis - Streptococcus pneumoniae INV200 (serotype 14)
KEGG pathway snv00261
Class: Metabolism > Biosynthesis of other secondary metabolites

Monobactams are beta-lactam antibiotics containing a monocyclic beta-lactam nucleus, which is structurally different from penicillin and cephalosporin core structures with another fused ring. This diagram shows biosynthesis of nocardicin A, a naturally occurring monobactam, via the pentapeptide formed by condensation of L-4-hydroxyphenylglycine (L-pHPG), L-arginine and L-serine. Other naturally occurring monobactams are also shown but the biosynthetic pathway is not yet fully characterized. Sulfazecin and other 3-aminomonobactamic acid derivatives are derived from serine or threonine, and tabtoxinine-beta-lactam is a phytotoxin. Aztreonam, a synthetic monobactam originally isolated as SQ 26,180 from Chromobacterium violaceum, is the first clinically used monobactam.

Related pathways:
* Alanine, aspartate and glutamate metabolism; Glycine, serine and threonine metabolism; Lysine biosynthesis; Phenylalanine, tyrosine and tryptophan biosynthesis
